Hexose metabolism in Dubosiella newyorkensis

Class: Carbohydrate metabolism. Proteins placed by automatic annotation (unreviewed entries).

Member: aldose 1-epimerase (EC 5.1.3.3). Genes: BO225_06155 (A0A1U7NMN4)
  alpha-D-glucose = beta-D-glucose [RHEA:10264]
